Menaquinone biosynthesis in Halobaculum gomorrense

Class: Quinol/quinone metabolism. Proteins placed by automatic annotation (unreviewed entries).

Sub-pathway: menaquinol from 1,4-dihydroxy-2-naphthoate
Step 1 of 2: 1,4-dihydroxy-2-naphthoate polyprenyltransferase (EC 2.5.1.74). Genes: menA (SAMN05443636_2152, A0A1M5RDB2)
  an all-trans-polyprenyl diphosphate + 1,4-dihydroxy-2-naphthoate + H(+) = a 2-demethylmenaquinol + CO2 + diphosphate [RHEA:26478]

Not placed at a step:
Member: o-succinylbenzoate synthase (EC 4.2.1.113). Genes: menC (SAMN05443636_2153, A0A1M5RDC3)
  (1R,6R)-6-hydroxy-2-succinyl-cyclohexa-2,4-diene-1-carboxylate = 2-succinylbenzoate + H2O [RHEA:10196]
Member: 2-succinyl-5-enolpyruvyl-6-hydroxy-3-cyclohexene-1-carboxylic-acid synthase (EC 2.2.1.9). Genes: menD (SAMN05443636_2148, A0A1M5RCW2)
  isochorismate + 2-oxoglutarate + H(+) = 5-enolpyruvoyl-6-hydroxy-2-succinyl-cyclohex-3-ene-1-carboxylate + CO2 [RHEA:25593]
Member: 1,4-dihydroxy-2-naphthoyl-CoA synthase (EC 4.1.3.36). Genes: menB (SAMN05443636_2150, A0A1M5RD98)
  2-succinylbenzoyl-CoA + H(+) = 1,4-dihydroxy-2-naphthoyl-CoA + H2O [RHEA:26562]
